A KEGG organism pathway
Organism: Asticcacaulis excentricus (Prokaryotes > Bacteria > Alphaproteobacteria > Asticcacaulis)
The steps and any description are KEGG's general ones. This genome's genes are matched to them by orthology.

Reactions:
  Urea => Urea-1-carboxylate. ATP + Urea + HCO3- <=> ADP + Orthophosphate + Urea-1-carboxylate (R00774, EC 6.3.4.6). Catalysed by urea/guanidine carboxylase: Astex_3643.
  Urea-1-carboxylate => CO2. Urea-1-carboxylate + H2O <=> 2 CO2 + 2 Ammonia (R00005, EC 3.5.1.54). Catalysed by allophanate hydrolase: Astex_3642.
  ATP + Guanidine + HCO3- <=> ADP + Orthophosphate + Carboxyguanidine (R13626, EC 6.3.4.26). Catalysed by urea/guanidine carboxylase: Astex_3643.
  Carboxyguanidine + H2O <=> Urea-1-carboxylate + Ammonia (R13628, EC 3.5.1.140). Catalysed by carboxyguanidine deiminase: Astex_3645; carboxyguanidine deiminase: Astex_3644.

This pathway is Atrazine degradation - Asticcacaulis excentricus.
KEGG pathway aex00791
Class: Metabolism > Xenobiotics biodegradation and metabolism
